Tetrahydrofolate interconversion in Actinoplanes octamycinicus

Class: One-carbon metabolism. Proteins placed by automatic annotation (unreviewed entries).

Member: glycine hydroxymethyltransferase (EC 2.1.2.1). Genes: glyA (BJY16_002103, A0A7W7GUP2), glyA (BJY16_000636, A0A7W7M4X1)
  (6R)-5,10-methylene-5,6,7,8-tetrahydrofolate + glycine + H2O = (6S)-5,6,7,8-tetrahydrofolate + L-serine [RHEA:15481]
Member: methylenetetrahydrofolate reductase (NADH) (EC 1.5.1.54); methylenetetrahydrofolate reductase [NAD(P)H] (EC 1.5.1.20). Genes: BJY16_003227 (A0A7W7GWU6)
  (6S)-5-methyl-5,6,7,8-tetrahydrofolate + NAD(+) = (6R)-5,10-methylene-5,6,7,8-tetrahydrofolate + NADH + H(+) [RHEA:19821]
Member: methenyltetrahydrofolate cyclohydrolase (EC 3.5.4.9); methylenetetrahydrofolate dehydrogenase (NADP(+)) (EC 1.5.1.5). Genes: folD (BJY16_000273, A0A7W7GRA4)
  (6R)-5,10-methenyltetrahydrofolate + H2O = (6R)-10-formyltetrahydrofolate + H(+) [RHEA:23700]
  (6R)-5,10-methylene-5,6,7,8-tetrahydrofolate + NADP(+) = (6R)-5,10-methenyltetrahydrofolate + NADPH [RHEA:22812]
